# Phenazine biosynthesis - Mesorhizobium australicum
KEGG pathway mam00405
Organism: Mesorhizobium australicum (Prokaryotes > Bacteria > Alphaproteobacteria > Mesorhizobium)
Derived from the reference map by orthology, which does not show that the pathway is active here.
Only part of this genome's gene assignments is listed here.
Class: Metabolism > Biosynthesis of other secondary metabolites

[Reactions]
* (5S,6S)-6-Amino-5-hydroxycyclohexa-1,3-diene-1-carboxylate <=> (1R,6S)-6-Amino-5-oxocyclohex-2-ene-1-carboxylate (R09707, EC 5.3.3.17). Catalysed by trans-2,3-dihydro-3-hydroxyanthranilate isomerase: Mesau_03537.
